Ubiquinone biosynthesis in Leptidea sinapis

Class: Cofactor biosynthesis. Proteins placed by automatic annotation (unreviewed entries).

Member: 2-methoxy-6-polyprenyl-1,4-benzoquinol methylase (EC 2.1.1.201). Genes: coq5 (LSINAPIS_LOCUS1708, A0A5E4PSD3)
  a 2-methoxy-6-(all-trans-polyprenyl)benzene-1,4-diol + S-adenosyl-L-methionine = a 5-methoxy-2-methyl-3-(all-trans-polyprenyl)benzene-1,4-diol + S-adenosyl-L-homocysteine + H(+) [RHEA:28286]
Member: 3-demethylubiquinol 3-O-methyltransferase (EC 2.1.1.64); polyprenyldihydroxybenzoate methyltransferase (EC 2.1.1.114). Genes: coq3 (LSINAPIS_LOCUS12786, A0A5E4QY49)
  a 3-demethylubiquinol + S-adenosyl-L-methionine = a ubiquinol + S-adenosyl-L-homocysteine + H(+) [RHEA:44380]
  a 3-demethylubiquinone + S-adenosyl-L-methionine = a ubiquinone + S-adenosyl-L-homocysteine [RHEA:81215]
  a 3,4-dihydroxy-5-(all-trans-polyprenyl)benzoate + S-adenosyl-L-methionine = a 4-hydroxy-3-methoxy-5-(all-trans-polyprenyl)benzoate + S-adenosyl-L-homocysteine + H(+) [RHEA:44452]
Member: 4-hydroxy-3-methoxy-5-polyprenylbenzoate decarboxylase (EC 4.1.1.130). Genes: LSINAPIS_LOCUS4390 (A0A5E4Q0T1)
  a 4-hydroxy-3-methoxy-5-(all-trans-polyprenyl)benzoate + H(+) = a 2-methoxy-6-(all-trans-polyprenyl)phenol + CO2 [RHEA:81179]
Other members. Genes: LSINAPIS_LOCUS3717 (A0A5E4PXZ8)
